Organism: Rhizobium chutanense. Proteins placed by automatic annotation (unreviewed entries).

Sub-pathway: phosphatidylethanolamine from CDP-diacylglycerol
Step 2 of 2: phosphatidylserine decarboxylase (EC 4.1.1.65). Genes: psd (CO666_06320, A0A2A6JG01)
  a 1,2-diacyl-sn-glycero-3-phospho-L-serine + H(+) = a 1,2-diacyl-sn-glycero-3-phosphoethanolamine + CO2 [RHEA:20828]

Pathway: phosphatidylethanolamine biosynthesis (phospholipid metabolism) in Rhizobium chutanense.
